AGORA2 Prevotella dentasini JCM 15908: Cholesterol metabolism
Organism: Prevotella dentasini JCM 15908
4 reactions and 3 genes.
Reactions are grouped by the subsystem they have in other AGORA2 strains.

- Dimethylallyl diphosphate + Isopentenyl diphosphate → Geranyl diphosphate + Diphosphate in the cytoplasm. Dimethylallyltranstransferase (EC 2.5.1.1), encoded by unknown genes and JCM15908_RS06640. Rhea 22411; KEGG R01658; MetaNetX MNXR97512.
- Geranyl diphosphate + Isopentenyl diphosphate → Farnesyl diphosphate + Diphosphate in the cytoplasm. Geranyltranstransferase (EC 2.5.1.10), encoded by JCM15908_RS06640 and unknown genes. Rhea 19364; KEGG R02003; MetaNetX MNXR99634.
- Farnesyl diphosphate + Isopentenyl diphosphate → 2-trans,6-trans,10-trans-geranylgeranyl diphosphate(3-) + Diphosphate in the cytoplasm. Farnesyltranstransferase (EC 2.5.1.29), encoded by JCM15908_RS06640. MetaNetX MNXR55435.
- Farnesyl diphosphate + Isopentenyl diphosphate → Diphosphate + trans,trans,cis-Geranylgeranyl diphosphate in the cytoplasm. Farnesyltranstransferase (Trans, Trans, Cis-Geranylgeranyl Diphosphate-Generating) (EC 2.5.1.-), encoded by JCM15908_RS04570 or JCM15908_RS00035. MetaNetX MNXR99666.

Genes: JCM15908_RS06640, JCM15908_RS04570, JCM15908_RS00035